One subsystem of EMBL GEMs Paenibacillus assamensis DSM 18201, a genome-scale metabolic model of Paenibacillus assamensis DSM 18201: 94 reactions and 16 genes.
The model file names no subsystems; reactions are grouped by the subsystem or pathway that their identifiers have in BiGG, VMH, KEGG or MetaCyc, so a group may be only a fragment of its pathway.

- 2-Acyl-sn-glycero-3-phosphoethanolamine (n-C12:0) + ATP + Dodecanoate (n-C12:0) => AMP + Phosphatidylethanolamine (didodecanoyl, n-C12:0) + Diphosphate in the cytosol. 2-acyl-glycerophospho-ethanolamine acyltransferase (n-C12:0), no gene assigned.
- 2-Acyl-sn-glycero-3-phosphoethanolamine (n-C14:0) + ATP + Tetradecanoate (n-C14:0) => AMP + Phosphatidylethanolamine (ditetradecanoyl, n-C14:0) + Diphosphate in the cytosol. 2-acyl-glycerophospho-ethanolamine acyltransferase (n-C14:0), no gene assigned.
- 2-Acyl-sn-glycero-3-phosphoethanolamine (n-C16:0) + ATP + Hexadecanoate (n-C16:0) => AMP + Phosphatidylethanolamine (dihexadecanoyl, n-C16:0) + Diphosphate in the cytosol. 2-acyl-glycerophospho-ethanolamine acyltransferase (n-C16:0) (EC 2.3.1.40), no gene assigned.
- Dodecanoyl-ACP (n-C12:0ACP) + H+ + Phosphate => Acyl carrier protein + Dodecanoly-phosphate (n-C12:0) in the cytosol. Acyl-(acyl carrier protein):phosphate acyltransferase (C12:0), encoded by WP_028595621.1.
- Dodecanoly-phosphate (n-C12:0) + Glycerol 3-phosphate => 1-dodecanoyl-sn-glycerol 3-phosphate + H+ + Phosphate in the cytosol. Acyl-phosphate:glycerol-3-phosphate acyltransferase (C12:0), encoded by WP_028593511.1.
- 1-dodecanoyl-sn-glycerol 3-phosphate + Dodecanoyl-ACP (n-C12:0ACP) => Acyl carrier protein + 1,2-didodecanoyl-sn-glycerol 3-phosphate in the cytosol. 1-tetradecanoyl-sn-glycerol 3-phosphate O-acyltransferase (n-C12:0) (EC 2.3.1.51), encoded by WP_028596235.1 or WP_084509180.1.
- CTP + H+ + 1,2-didodecanoyl-sn-glycerol 3-phosphate => CDP-1,2-didodecanoylglycerol + Diphosphate in the cytosol. CDP-diacylglycerol synthetase (n-C12:0) (EC 2.7.7.41), encoded by WP_084509272.1.
- CDP-1,2-didodecanoylglycerol + Glycerol 3-phosphate => CMP + H+ + Phosphatidylglycerophosphate (didodecanoyl, n-C12:0) in the cytosol. Phosphatidylglycerol synthase (n-C12:0) (EC 2.7.8.5), encoded by WP_028593817.1 or WP_028595512.1.
- H2O + Phosphatidylglycerophosphate (didodecanoyl, n-C12:0) => Phosphatidylglycerol (didodecanoyl, n-C12:0) + Phosphate in the cytosol. Phosphatidylglycerol phosphate phosphatase (n-C14:0) (EC 3.1.3.27), no gene assigned.
- H+ + Myristoyl-ACP (n-C14:0ACP) + Phosphate => Acyl carrier protein + Tetradecanoyl-phosphate (n-C14:0) in the cytosol. Acyl-(acyl carrier protein):phosphate acyltransferase (C14:0), encoded by WP_028595621.1.
- Glycerol 3-phosphate + Tetradecanoyl-phosphate (n-C14:0) => 1-tetradecanoyl-sn-glycerol 3-phosphate + H+ + Phosphate in the cytosol. Acyl-phosphate:glycerol-3-phosphate acyltransferase (C14:0), encoded by WP_028593511.1.
- 1-tetradecanoyl-sn-glycerol 3-phosphate + Myristoyl-ACP (n-C14:0ACP) => Acyl carrier protein + 1,2-ditetradecanoyl-sn-glycerol 3-phosphate in the cytosol. 1-tetradecanoyl-sn-glycerol 3-phosphate O-acyltransferase (n-C14:0) (EC 2.3.1.51), encoded by WP_028596235.1 or WP_084509180.1.
- CTP + H+ + 1,2-ditetradecanoyl-sn-glycerol 3-phosphate => CDP-1,2-ditetradecanoylglycerol + Diphosphate in the cytosol. CDP-diacylglycerol synthetase (n-C14:0) (EC 2.7.7.41), encoded by WP_084509272.1.
- CDP-1,2-ditetradecanoylglycerol + Glycerol 3-phosphate => CMP + H+ + Phosphatidylglycerophosphate (ditetradecanoyl, n-C14:0) in the cytosol. Phosphatidylglycerol synthase (n-C14:0), encoded by WP_028593817.1 or WP_028595512.1.
- H2O + Phosphatidylglycerophosphate (ditetradecanoyl, n-C14:0) => Phosphatidylglycerol (ditetradecanoyl, n-C14:0) + Phosphate in the cytosol. Phosphatidylglycerol phosphate phosphatase (n-C14:0), no gene assigned.
- H+ + Phosphate + Cis-tetradec-7-enoyl-[acyl-carrier protein] (n-C14:1) => Acyl carrier protein + Tetradecanoyl-phosphate (n-C14:1) in the cytosol. Acyl-(acyl carrier protein):phosphate acyltransferase (C14:1), encoded by WP_028595621.1.
- H2O + Tetradecanoyl-phosphate (n-C14:1) => 2 H+ + Phosphate + Tetradecenoate (n-C14:1) in the cytosol. Acylphosphatase (C14:1), no gene assigned.
- 2-Acyl-sn-glycero-3-phosphoethanolamine (n-C14:1) + ATP + Tetradecenoate (n-C14:1) => AMP + Phosphatidylethanolamine (ditetradec-7-enoyl, n-C14:1) + Diphosphate in the cytosol. 2-acyl-glycerophospho-ethanolamine acyltransferase (n-C14:1), no gene assigned.
- H+ + Palmitoyl-ACP (n-C16:0ACP) + Phosphate => Acyl carrier protein + Hexadecanoyl-phosphate (n-C16:0) in the cytosol. Acyl-(acyl carrier protein):phosphate acyltransferase (C16:0), encoded by WP_028595621.1.
- Glycerol 3-phosphate + Hexadecanoyl-phosphate (n-C16:0) => 1-hexadecanoyl-sn-glycerol 3-phosphate + H+ + Phosphate in the cytosol. Acyl-phosphate:glycerol-3-phosphate acyltransferase (C16:0), encoded by WP_028593511.1.
- 1-hexadecanoyl-sn-glycerol 3-phosphate + Palmitoyl-ACP (n-C16:0ACP) => Acyl carrier protein + 1,2-dihexadecanoyl-sn-glycerol 3-phosphate in the cytosol. 1-hexadecanoyl-sn-glycerol 3-phosphate O-acyltransferase (n-C16:0) (EC 2.3.1.51), encoded by WP_028593507.1 or WP_028596235.1 or WP_084509180.1.
- CTP + H+ + 1,2-dihexadecanoyl-sn-glycerol 3-phosphate => CDP-1,2-dihexadecanoylglycerol + Diphosphate in the cytosol. CDP-diacylglycerol synthetase (n-C16:0) (EC 2.7.7.41), encoded by WP_084509272.1.
- CDP-1,2-dihexadecanoylglycerol + Glycerol 3-phosphate => CMP + H+ + Phosphatidylglycerophosphate (dihexadecanoyl, n-C16:0) in the cytosol. Phosphatidylglycerol synthase (n-C16:0) (EC 2.7.8.5), encoded by WP_028593817.1 or WP_028595512.1.
- H2O + Phosphatidylglycerophosphate (dihexadecanoyl, n-C16:0) => Phosphatidylglycerol (dihexadecanoyl, n-C16:0) + Phosphate in the cytosol. Phosphatidylglycerol phosphate phosphatase (n-C16:0) (EC 3.1.3.27), no gene assigned.
- H+ + Cis-hexadec-9-enoyl-[acyl-carrier protein] (n-C16:1) + Phosphate => Acyl carrier protein + Hexadecanoyl-phosphate (n-C16:1) in the cytosol. Acyl-(acyl carrier protein):phosphate acyltransferase (C16:1), encoded by WP_028595621.1.
- Glycerol 3-phosphate + Hexadecanoyl-phosphate (n-C16:1) => 1-hexadec-9-enoyl-sn-glycerol 3-phosphate + H+ + Phosphate in the cytosol. Acyl-phosphate:glycerol-3-phosphate acyltransferase (C16:1), encoded by WP_028593511.1.
- 1-hexadec-9-enoyl-sn-glycerol 3-phosphate + Cis-hexadec-9-enoyl-[acyl-carrier protein] (n-C16:1) => Acyl carrier protein + 1,2-dihexadec-9-enoyl-sn-glycerol 3-phosphate in the cytosol. 1-hexadec-7-enoyl-sn-glycerol 3-phosphate O-acyltransferase (n-C16:1) (EC 2.3.1.51), encoded by WP_028593507.1 or WP_028596235.1 or WP_084509180.1.
- CTP + H+ + 1,2-dihexadec-9-enoyl-sn-glycerol 3-phosphate => CDP-1,2-dihexadec-9-enoylglycerol + Diphosphate in the cytosol. CDP-diacylglycerol synthetase (n-C16:1) (EC 2.7.7.41), encoded by WP_084509272.1.
- CDP-1,2-dihexadec-9-enoylglycerol + Glycerol 3-phosphate => CMP + H+ + Phosphatidylglycerophosphate (dihexadec-9-enoyl, n-C16:1) in the cytosol. Phosphatidylglycerol synthase (n-C16:1) (EC 2.7.8.5), encoded by WP_028593817.1 or WP_028595512.1.
- H2O + Phosphatidylglycerophosphate (dihexadec-9-enoyl, n-C16:1) => Phosphatidylglycerol (dihexadec-9-enoyl, n-C16:1) + Phosphate in the cytosol. Phosphatidylglycerol phosphate phosphatase (n-C16:1) (EC 3.1.3.27), no gene assigned.
- H+ + Octadecanoyl-ACP (n-C18:0ACP) + Phosphate => Acyl carrier protein + Octadecanoyl-phosphate (n-C18:0) in the cytosol. Acyl-(acyl carrier protein):phosphate acyltransferase (C18:0), encoded by WP_028595621.1.
- Glycerol 3-phosphate + Octadecanoyl-phosphate (n-C18:0) => 1-octadecanoyl-sn-glycerol 3-phosphate + H+ + Phosphate in the cytosol. Acyl-phosphate:glycerol-3-phosphate acyltransferase (C18:0), encoded by WP_028593511.1.
- 1-octadecanoyl-sn-glycerol 3-phosphate + Octadecanoyl-ACP (n-C18:0ACP) => Acyl carrier protein + 1,2-dioctadecanoyl-sn-glycerol 3-phosphate in the cytosol. 1-octadecanoyl-sn-glycerol 3-phosphate O-acyltransferase (n-C18:0) (EC 2.3.1.51), encoded by WP_028593507.1 or WP_028596235.1 or WP_084509180.1.
- CTP + H+ + 1,2-dioctadecanoyl-sn-glycerol 3-phosphate => CDP-1,2-dioctadecanoylglycerol + Diphosphate in the cytosol. CDP-diacylglycerol synthetase (n-C18:0) (EC 2.7.7.41), encoded by WP_084509272.1.
- CDP-1,2-dioctadecanoylglycerol + Glycerol 3-phosphate => CMP + H+ + Phosphatidylglycerophosphate (dioctadecanoyl, n-C18:0) in the cytosol. Phosphatidylglycerol synthase (n-C18:0) (EC 2.7.8.5), encoded by WP_028593817.1 or WP_028595512.1.
- H2O + Phosphatidylglycerophosphate (dioctadecanoyl, n-C18:0) => Phosphatidylglycerol (dioctadecanoyl, n-C18:0) + Phosphate in the cytosol. Phosphatidylglycerol phosphate phosphatase (n-C18:0) (EC 3.1.3.27), no gene assigned.
- CDP-1,2-dioctadecanoylglycerol + L-Serine => CMP + H+ + Phosphatidylserine (dioctadecanoyl, n-C18:0) in the cytosol. Phosphatidylserine syntase (n-C18:0) (EC 2.7.8.8), encoded by WP_028595100.1.
- H+ + Phosphatidylserine (dioctadecanoyl, n-C18:0) => CO2 + Phosphatidylethanolamine (dioctadecanoyl, n-C18:0) in the cytosol. Phosphatidylserine decarboxylase (n-C18:0) (EC 4.1.1.65), no gene assigned.
- H+ + Cis-octadec-11-enoyl-[acyl-carrier protein] (n-C18:1) + Phosphate => Acyl carrier protein + Octadecanoyl-phosphate (n-C18:1) in the cytosol. Acyl-(acyl carrier protein):phosphate acyltransferase (C18:1), encoded by WP_028595621.1.
- Glycerol 3-phosphate + Octadecanoyl-phosphate (n-C18:1) => 1-octadec-11-enoyl-sn-glycerol 3-phosphate + H+ + Phosphate in the cytosol. Acyl-phosphate:glycerol-3-phosphate acyltransferase (C18:1), encoded by WP_028593511.1.
- 1-octadec-11-enoyl-sn-glycerol 3-phosphate + Cis-octadec-11-enoyl-[acyl-carrier protein] (n-C18:1) => Acyl carrier protein + 1,2-dioctadec-11-enoyl-sn-glycerol 3-phosphate in the cytosol. 1-octadec-7-enoyl-sn-glycerol 3-phosphate O-acyltransferase (n-C18:1) (EC 2.3.1.51), encoded by WP_028593507.1 or WP_028596235.1 or WP_084509180.1.
- CTP + H+ + 1,2-dioctadec-11-enoyl-sn-glycerol 3-phosphate => CDP-1,2-dioctadec-11-enoylglycerol + Diphosphate in the cytosol. CDP-diacylglycerol synthetase (n-C18:1) (EC 2.7.7.41), encoded by WP_084509272.1.
- CDP-1,2-dioctadec-11-enoylglycerol + Glycerol 3-phosphate => CMP + H+ + Phosphatidylglycerophosphate (dioctadec-11-enoyl, n-C18:1) in the cytosol. Phosphatidylglycerol synthase (n-C18:1) (EC 2.7.8.5), encoded by WP_028593817.1 or WP_028595512.1.
- H2O + Phosphatidylglycerophosphate (dioctadec-11-enoyl, n-C18:1) => Phosphatidylglycerol (dioctadec-11-enoyl, n-C18:1) + Phosphate in the cytosol. Phosphatidylglycerol phosphate phosphatase (n-C18:1) (EC 3.1.3.27), no gene assigned.
- CDP-1,2-dioctadec-11-enoylglycerol + L-Serine => CMP + H+ + Phosphatidylserine (dioctadec-11-enoyl, n-C18:1) in the cytosol. Phosphatidylserine syntase (n-C18:1) (EC 2.7.8.8), encoded by WP_028595100.1.
- H+ + Phosphatidylserine (dioctadec-11-enoyl, n-C18:1) => CO2 + Phosphatidylethanolamine (dioctadec-11-enoyl, n-C18:1) in the cytosol. Phosphatidylserine decarboxylase (n-C18:1) (EC 4.1.1.65), no gene assigned.
- Acetol + H+ + Nicotinamide adenine dinucleotide - reduced => (R)-Propane-1,2-diol + Nicotinamide adenine dinucleotide in the cytosol. Aldose reductase (acetol), encoded by WP_028594789.1.
- 1,2-Diacyl-sn-glycerol (didodecanoyl, n-C12:0) + ATP => ADP + H+ + 1,2-didodecanoyl-sn-glycerol 3-phosphate in the cytosol. Diacylglycerol kinase (n-C12:0), encoded by WP_028595862.1.
- 1,2-Diacyl-sn-glycerol (ditetradecanoyl, n-C14:0) + ATP => ADP + H+ + 1,2-ditetradecanoyl-sn-glycerol 3-phosphate in the cytosol. Diacylglycerol kinase (n-C14:0), encoded by WP_028595862.1.
- 1,2-Diacyl-sn-glycerol (ditetradec-7-enoyl, n-C14:1) + ATP => ADP + H+ + 1,2-ditetradec-7-enoyl-sn-glycerol 3-phosphate in the cytosol. Diacylglycerol kinase (n-C14:1), encoded by WP_028595862.1.
- 1,2-Diacyl-sn-glycerol (dihexadec-9-enoyl, n-C16:1) + ATP => ADP + H+ + 1,2-dihexadec-9-enoyl-sn-glycerol 3-phosphate in the cytosol. Diacylglycerol kinase (n-C16:1), encoded by WP_028595862.1.
- 1,2-Diacyl-sn-glycerol (dioctadecanoyl, n-C18:0) + ATP => ADP + H+ + 1,2-dioctadecanoyl-sn-glycerol 3-phosphate in the cytosol. Diacylglycerol kinase (n-C18:0), encoded by WP_028595862.1.
- 1,2-Diacyl-sn-glycerol (dioctadec-11-enoyl, n-C18:1) + ATP => ADP + H+ + 1,2-dioctadec-11-enoyl-sn-glycerol 3-phosphate in the cytosol. Diacylglycerol kinase (n-C18:1), encoded by WP_028595862.1.
- 2-Acyl-sn-glycero-3-phosphoethanolamine (n-C18:0) + H2O => Sn-Glycero-3-phosphoethanolamine + H+ + Octadecanoate (n-C18:0) in the cytosol. Lysophospholipase L2 (2-acylglycerophosphoethanolamine, n-C18:0) (EC 3.1.1.5), no gene assigned.
- Sn-Glycero-3-phosphoethanolamine + H2O => Ethanolamine + Glycerol 3-phosphate + H+ in the cytosol. Glycerophosphodiester phosphodiesterase (Glycerophosphoethanolamine) (EC 3.1.4.46), encoded by WP_028593155.1 or WP_028593380.1 or WP_028596463.1.
- Dodecanoyl-ACP (n-C12:0ACP) + Glycerol 3-phosphate => 1-dodecanoyl-sn-glycerol 3-phosphate + Acyl carrier protein in the cytosol. Glycerol-3-phosphate acyltransferase (C12:0) (EC 2.3.1.15), encoded by WP_028595621.1.
- Glycerol 3-phosphate + Myristoyl-ACP (n-C14:0ACP) => 1-tetradecanoyl-sn-glycerol 3-phosphate + Acyl carrier protein in the cytosol. Glycerol-3-phosphate acyltransferase (C14:0) (EC 2.3.1.15), encoded by WP_028595621.1.
- Glycerol 3-phosphate + Palmitoyl-ACP (n-C16:0ACP) => 1-hexadecanoyl-sn-glycerol 3-phosphate + Acyl carrier protein in the cytosol. Glycerol-3-phosphate acyltransferase (C16:0) (EC 2.3.1.15), encoded by WP_028593511.1 or WP_028595621.1.
- Glycerol 3-phosphate + Cis-hexadec-9-enoyl-[acyl-carrier protein] (n-C16:1) => 1-hexadec-9-enoyl-sn-glycerol 3-phosphate + Acyl carrier protein in the cytosol. Glycerol-3-phosphate acyltransferase (C16:1) (EC 2.3.1.15), encoded by WP_028593511.1 or WP_028595621.1.
- Glycerol 3-phosphate + Octadecanoyl-ACP (n-C18:0ACP) => 1-octadecanoyl-sn-glycerol 3-phosphate + Acyl carrier protein in the cytosol. Glycerol-3-phosphate acyltransferase (C18:0) (EC 2.3.1.15), encoded by WP_028593511.1 or WP_028595621.1.
- Glycerol 3-phosphate + Cis-octadec-11-enoyl-[acyl-carrier protein] (n-C18:1) => 1-octadec-11-enoyl-sn-glycerol 3-phosphate + Acyl carrier protein in the cytosol. Glycerol-3-phosphate acyltransferase (C18:1) (EC 2.3.1.15), encoded by WP_028593511.1 or WP_028595621.1.
- Glycerol 3-phosphate + Nicotinamide adenine dinucleotide <=> Dihydroxyacetone phosphate + H+ + Nicotinamide adenine dinucleotide - reduced in the cytosol. Glycerol-3-phosphate dehydrogenase (NAD) (EC 1.1.1.94), encoded by WP_028593512.1.
- Glycerol 3-phosphate + Menaquinone 7 => Dihydroxyacetone phosphate + Menaquinol 7 in the cytosol. Glycerol 3 phosphate dehydrogenase  menaquinone 7, encoded by WP_028596435.1.
- 2-Acyl-sn-glycero-3-phosphoethanolamine (n-C18:1) + H2O => Sn-Glycero-3-phosphoethanolamine + H+ + Octadecenoate (n-C18:1) in the cytosol. Lysophospholipase L2 (2-acylglycerophosphoethanolamine, n-C18:1), no gene assigned.
- 2-Acyl-sn-glycero-3-phosphoglycerol (n-C18:0) + H2O => Glycerophosphoglycerol + H+ + Octadecanoate (n-C18:0) in the cytosol. Lysophospholipase L2 (2-acylglycerophosphoglycerol, n-C18:0), no gene assigned.
- Glycerophosphoglycerol + H2O => Glycerol + Glycerol 3-phosphate + H+ in the cytosol. Glycerophosphodiester phosphodiesterase (Glycerophosphoglycerol) (EC 3.1.4.46), encoded by WP_028593155.1 or WP_028593380.1 or WP_028596463.1.
- 2-Acyl-sn-glycero-3-phosphoglycerol (n-C18:1) + H2O => Glycerophosphoglycerol + H+ + Octadecenoate (n-C18:1) in the cytosol. Lysophospholipase L2 (2-acylglycerophosphoglycerol, n-C18:1), no gene assigned.
- H2O + 1,2-didodecanoyl-sn-glycerol 3-phosphate => 1,2-Diacyl-sn-glycerol (didodecanoyl, n-C12:0) + Phosphate in the periplasm. Phosphatidate phosphatase (periplasmic, n-C12:0), no gene assigned.
- H2O + 1,2-ditetradecanoyl-sn-glycerol 3-phosphate => 1,2-Diacyl-sn-glycerol (ditetradecanoyl, n-C14:0) + Phosphate in the periplasm. Phosphatidate phosphatase (periplasmic, n-C14:0), no gene assigned.
- H2O + 1,2-ditetradec-7-enoyl-sn-glycerol 3-phosphate => 1,2-Diacyl-sn-glycerol (ditetradec-7-enoyl, n-C14:1) + Phosphate in the periplasm. Phosphatidate phosphatase (periplasmic, n-C14:1), no gene assigned.
- H2O + 1,2-dioctadecanoyl-sn-glycerol 3-phosphate => 1,2-Diacyl-sn-glycerol (dioctadecanoyl, n-C18:0) + Phosphate in the periplasm. Phosphatidate phosphatase (periplasmic, n-C18:0), no gene assigned.
- H2O + 1,2-dioctadec-11-enoyl-sn-glycerol 3-phosphate => 1,2-Diacyl-sn-glycerol (dioctadec-11-enoyl, n-C18:1) + Phosphate in the periplasm. Phosphatidate phosphatase (periplasmic, n-C18:1), no gene assigned.
- H2O + Phosphatidylglycerophosphate (didodecanoyl, n-C12:0) => Phosphatidylglycerol (didodecanoyl, n-C12:0) + Phosphate in the periplasm. Phosphatidylglycerol phosphate phosphatase (periplasm, n-C14:0) (EC 3.1.3.27), no gene assigned.
- H2O + Phosphatidylglycerol (didodecanoyl, n-C12:0) => 1-Acyl-sn-glycero-3-phosphoglycerol (n-C12:0) + Dodecanoate (n-C12:0) + H+ in the periplasm. Phospholipase A2 (phosphatidylglycerol, n-C12:0) (periplasm), no gene assigned.
- 1-Acyl-sn-glycero-3-phosphoglycerol (n-C12:0) + H2O => Dodecanoate (n-C12:0) + Glycerophosphoglycerol + H+ in the periplasm. Lysophospholipase L1 (2-acylglycerophosphoglycerol, n-C12:0) (periplasm), no gene assigned.
- H2O + Phosphatidylglycerophosphate (ditetradecanoyl, n-C14:0) => Phosphatidylglycerol (ditetradecanoyl, n-C14:0) + Phosphate in the periplasm. Phosphatidylglycerol phosphate phosphatase (periplasm, n-C14:0), no gene assigned.
- H2O + Phosphatidylglycerol (ditetradecanoyl, n-C14:0) => 1-Acyl-sn-glycero-3-phosphoglycerol (n-C14:0) + H+ + Tetradecanoate (n-C14:0) in the periplasm. Phospholipase A2 (phosphatidylglycerol, n-C14:0) (periplasm), no gene assigned.
- 1-Acyl-sn-glycero-3-phosphoglycerol (n-C14:0) + H2O => Glycerophosphoglycerol + H+ + Tetradecanoate (n-C14:0) in the periplasm. Lysophospholipase L1 (2-acylglycerophosphoglycerol, n-C14:0) (periplasm), no gene assigned.
- H2O + Phosphatidylglycerophosphate (dihexadec-9-enoyl, n-C16:1) => Phosphatidylglycerol (dihexadec-9-enoyl, n-C16:1) + Phosphate in the periplasm. Phosphatidylglycerol phosphate phosphatase (periplasm, n-C16:1) (EC 3.1.3.27), no gene assigned.
- 2 Phosphatidylglycerol (dihexadec-9-enoyl, n-C16:1) <=> Cardiolipin (tetrahexadec-9-enoyl, n-C16:1) + Glycerol in the periplasm. Cardiolipin synthase (periplasmic, n-C16:1), no gene assigned.
- Cardiolipin (tetrahexadec-9-enoyl, n-C16:1) + H2O => H+ + 1,2-dihexadec-9-enoyl-sn-glycerol 3-phosphate + Phosphatidylglycerol (dihexadec-9-enoyl, n-C16:1) in the periplasm. Cardiolipin hydrolase (periplasm, n-C16:1), no gene assigned.
- H2O + 1,2-dihexadec-9-enoyl-sn-glycerol 3-phosphate => 1,2-Diacyl-sn-glycerol (dihexadec-9-enoyl, n-C16:1) + Phosphate in the periplasm. Phosphatidate phosphatase (periplasmic, n-C16:1), no gene assigned.
- H2O + Phosphatidylglycerol (dihexadec-9-enoyl, n-C16:1) => 1-Acyl-sn-glycero-3-phosphoglycerol (n-C16:1) + H+ + Hexadecenoate (n-C16:1) in the periplasm. Phospholipase A2 (phosphatidylglycerol, n-C16:1) (periplasm), no gene assigned.
- 1-Acyl-sn-glycero-3-phosphoglycerol (n-C16:1) + H2O => Glycerophosphoglycerol + H+ + Hexadecenoate (n-C16:1) in the periplasm. Lysophospholipase L1 (2-acylglycerophosphoglycerol, n-C16:1) (periplasm), no gene assigned.
- H2O + Phosphatidylethanolamine (didodecanoyl, n-C12:0) => 2-Acyl-sn-glycero-3-phosphoethanolamine (n-C12:0) + Dodecanoate (n-C12:0) + H+ in the periplasm. Phospholipase A1 (phosphatidylethanolamine, n-C12:0) (periplasm), no gene assigned.
- H2O + Phosphatidylethanolamine (ditetradecanoyl, n-C14:0) => 2-Acyl-sn-glycero-3-phosphoethanolamine (n-C14:0) + H+ + Tetradecanoate (n-C14:0) in the periplasm. Phospholipase A1 (phosphatidylethanolamine, n-C14:0) (periplasm), no gene assigned.
- H2O + Phosphatidylethanolamine (ditetradec-7-enoyl, n-C14:1) => 2-Acyl-sn-glycero-3-phosphoethanolamine (n-C14:1) + H+ + Tetradecenoate (n-C14:1) in the periplasm. Phospholipase A1 (phosphatidylethanolamine, n-C14:1) (periplasm), no gene assigned.
- H2O + Phosphatidylethanolamine (dihexadecanoyl, n-C16:0) => 2-Acyl-sn-glycero-3-phosphoethanolamine (n-C16:0) + H+ + Hexadecanoate (n-C16:0) in the periplasm. Phospholipase A1 (phosphatidylethanolamine, n-C16:0) (periplasm) (EC 3.1.1.32), no gene assigned.
- H2O + Phosphatidylethanolamine (dioctadecanoyl, n-C18:0) => 2-Acyl-sn-glycero-3-phosphoethanolamine (n-C18:0) + H+ + Octadecanoate (n-C18:0) in the periplasm. Phospholipase A1 (phosphatidylethanolamine, n-C18:0) (periplasm) (EC 3.1.1.32), no gene assigned.
- H2O + Phosphatidylethanolamine (dioctadec-11-enoyl, n-C18:1) => 2-Acyl-sn-glycero-3-phosphoethanolamine (n-C18:1) + H+ + Octadecenoate (n-C18:1) in the periplasm. Phospholipase A1 (phosphatidylethanolamine, n-C18:1) (periplasm), no gene assigned.
- H2O + Phosphatidylglycerol (dioctadecanoyl, n-C18:0) => 2-Acyl-sn-glycero-3-phosphoglycerol (n-C18:0) + H+ + Octadecanoate (n-C18:0) in the periplasm. Phospholipase A1 (phosphatidylglycerol, n-C18:0) (periplasm), no gene assigned.
- H2O + Phosphatidylglycerol (dioctadec-11-enoyl, n-C18:1) => 2-Acyl-sn-glycero-3-phosphoglycerol (n-C18:1) + H+ + Octadecenoate (n-C18:1) in the periplasm. Phospholipase A1 (phosphatidylglycerol, n-C18:1) (periplasm), no gene assigned.
- H2O + Phosphatidylglycerol (dihexadecanoyl, n-C16:0) => 1-Acyl-sn-glycero-3-phosphoglycerol (n-C16:0) + H+ + Hexadecanoate (n-C16:0) in the periplasm. Phospholipase A2 (phosphatidylglycerol, n-C16:0) (periplasm), no gene assigned.
- 1-Acyl-sn-glycero-3-phosphoglycerol (n-C16:0) + H2O => Glycerophosphoglycerol + H+ + Hexadecanoate (n-C16:0) in the periplasm. Lysophospholipase L1 (2-acylglycerophosphoglycerol, n-C16:0) (periplasm), no gene assigned.

Subsystem: Glycerophospholipid metabolism